Organism: Tetrapyrgos nigripes. Proteins placed by automatic annotation (unreviewed entries).

Sub-pathway: CO(2) and NH(3) from urea (urease route)
Step 1 of 1: urease (EC 3.5.1.5). Genes: D9758_008552 (A0A8H5LIT5)
  urea + 2 H2O + H(+) = hydrogencarbonate + 2 NH4(+) [RHEA:20557]

Pathway: urea degradation (nitrogen metabolism) in Tetrapyrgos nigripes.
